# Cadherin signaling - Apium graveolens (celery)
KEGG pathway agrv04519
Organism: Apium graveolens (celery) (Eukaryotes > Plants > Eudicots > Parsley family)
Projected from a reference pathway through KEGG orthologs, so not all of it need apply to this organism.
Only part of this genome's gene assignments is listed here.

## Interactions and regulation (reference wiring, genes placed by orthology)
- Key: -> activation, -| inhibition, => induced expression, =| repressed expression, --- binding, -+- dissociation, ..> indirect effect, -/- lost interaction, ... state change.
- the complex of 141723387 [C3ORF10] + 141673021 [NCKAP1] + 141684620 [CYFIP] -> 141693630 [ARPC5] group (141693630 [ARPC5], 141679149 [ARPC4], 141720673 [ARPC3], 141712553 [ARPC1A_B], 141672529 [ACTR2], 141659346 [ARPC2], 141690851 [ARPC2])
- the complex of 141723387 [C3ORF10] + 141673021 [NCKAP1] + 141684620 [CYFIP] -> 141693630 [ARPC5] group

## Genes
- 141704036: glycogen synthase kinase 3 beta [K03083; EC 2.7.11.26]
- 141688834: mitogen-activated protein kinase kinase 1 [K04368; EC 2.7.12.2]
- 141672067: rac-like GTP-binding protein 5 [K04392]
- 141684620: cytoplasmic FMR1 interacting protein [K05749]
- 141673021: NCK-associated protein 1 [K05750]
- 141723387: chromosome 3 open reading frame 10 [K05752]
- 141693630: actin related protein 2/3 complex, subunit 5 [K05754]
- 141679149: actin related protein 2/3 complex, subunit 4 [K05755]
- 141720673: actin related protein 2/3 complex, subunit 3 [K05756]
- 141712553: actin related protein 2/3 complex, subunit 1A/1B [K05757]
- 141659346: actin-related protein 2/3 complex subunit 2B isoform X1 [K05758]
- 141690851: actin-related protein 2/3 complex subunit 2A-like [K05758]
- 141712839: presenilin enhancer 2 [K06170]
- 141712693: nicastrin [K06171]
- 141659327: serine/threonine-protein phosphatase PP1 isozyme 2-like [K06269; EC 3.1.3.16]
- 141664651: serine/threonine-protein phosphatase PP1 isozyme 3-like [K06269; EC 3.1.3.16]
- 141666164: serine/threonine-protein phosphatase PP1 isozyme 3-like [K06269; EC 3.1.3.16]
- 141676012: serine/threonine-protein phosphatase PP1 isozyme 3-like isoform X1 [K06269; EC 3.1.3.16]
- 141707276: serine/threonine-protein phosphatase PP1 isozyme 2-like [K06269; EC 3.1.3.16]
- 141714517: serine/threonine-protein phosphatase PP1 isozyme 4-like [K06269; EC 3.1.3.16]
- 141667695: MOB kinase activator-like 1A isoform X1 [K06685]
- 141672529: actin-related protein 2 [K17260]
